Protein biosynthesis > ribosome biogenesis > small ribosomal subunit (SSU) > SSU proteome > component RPS19
Anthoceros agrestis, MapMan bin assignment (PLAZA 5.0)

Identifier: 17.1.3.1.21
Parent bin: Protein biosynthesis > ribosome biogenesis > small ribosomal subunit (SSU) > SSU proteome

Genes assigned to this bin (3):
- AagrBONN_evm.TU.Sc2ySwM_362.2572
- AagrBONN_evm.TU.Sc2ySwM_228.2754
- AagrBONN_evm.TU.Sc2ySwM_228.2405
